Vesicle trafficking > post-Golgi trafficking > vesicle tethering > Golgin-mediated tethering > golgin (GRIP)
Coffea canephora, MapMan bin assignment (PLAZA 5.0)

Identifier: 22.3.4.10.1
Parent bin: Vesicle trafficking > post-Golgi trafficking > vesicle tethering > Golgin-mediated tethering

Genes assigned to this bin (1):
- Cc07_g11650
